Organism: Candidatus Carsonella ruddii DC, genome GCF_000441575.1 (Gammaproteobacteria); 5 of 67 orthologous groups of one pathway present.

- MiaB, tRNA A37 methylthiotransferase MiaB (COG0621; EC 2.8.4.3): CRDC_RS00635 (WP_020915833.1, 420 aa)
- MnmA, tRNA U34 2-thiouridine synthase MnmA/TrmU, contains the PP-loop ATPase domain (COG0482; EC 2.8.1.13): CRDC_RS00195 (WP_020915756.1, 292 aa)
- MnmE, tRNA U34 5-carboxymethylaminomethyl modifying GTPase MnmE/TrmE (COG0486): CRDC_RS00005 (WP_020915717.1, 443 aa)
- MnmG, tRNA U34 5-carboxymethylaminomethyl modifying enzyme MnmG/GidA (COG0445): CRDC_RS00010 (WP_020915718.1, 502 aa)
- SpoU, tRNA G18 (ribose-2'-O)-methylase SpoU (COG0566; EC 2.1.1.34): CRDC_RS00345 (WP_020915780.1, 153 aa)
Not found in this genome: DusA (COG0042), MiaA (COG0324), MiaE (COG4445), TsaB (COG1214), TsaC (COG0009), TsaD (COG0533), TsaE (COG0802), TcdA (COG1179), Bud32 (COG3642), Pcc1 (COG2892), Trm11 (COG1041), TrmB (COG0220), TrmD (COG0336), MnmC (COG4121), PcnB (COG0617), QueA (COG0809), QueC (COG0603), QueD (COG0720), QueE (COG0602), QueFC (COG0780), QueG (COG1600), CCA1 (COG1746), Cgi121 (COG1617), Gcd14 (COG2519), Pus10 (COG1258), SEN2 (COG1676), SelU (COG2603), TadA (COG0590), Tan1 (COG1818), RluF (COG1187), Tgt (COG0343), Thg1 (COG4021), TiaS (COG1571), TilS (COG0037), TmcA (COG1444), TmcAL (COG1323), Trl1 (COG5324), Trm4 (COG0144), Trm5 (COG2520), Trm7 (COG0293), TrmA (COG2265), TrmFO (COG1206), TrmJ (COG0565), Dcm (COG0270), CmoB (COG0500), CmoM (COG2227), TapT (COG1187), TrmK (COG2384), TrmL (COG0219), TrmN6 (COG4123), TrmO (COG1720), TrmR (COG4122), TrmY (COG1901), Trm1 (COG1867), Trm10 (COG2419), Trm14 (COG0116), TruA (COG0101), TruB (COG0130), TruD (COG0585), Tyw1 (COG0731), Tyw3 (COG1590),  (COG2117)

Pathway or system: tRNA modification.
